L-arabinose degradation via L-ribulose in Catellatospora bangladeshensis

Class: Carbohydrate degradation. Proteins placed by automatic annotation (unreviewed entries).

Sub-pathway: D-xylulose 5-phosphate from L-arabinose (bacterial route)
Step 1 of 3: L-arabinose isomerase (EC 5.3.1.4). Genes: araA (Cba03nite_17460, A0A8J3NGJ2)
  beta-L-arabinopyranose = L-ribulose [RHEA:14821]
Step 2 of 3: ribulokinase (EC 2.7.1.16). Genes: araB (Cba03nite_17520, A0A8J3JKK6)
  L-ribulose + ATP = L-ribulose 5-phosphate + ADP + H(+) [RHEA:22072]
